PpGpp biosynthesis in Thiemannella venezuelensis

Class: Purine metabolism. Proteins placed by automatic annotation (unreviewed entries).

Sub-pathway: ppGpp from GTP
Step 1 of 2: GTP diphosphokinase (EC 2.7.6.5). Genes: FHS22_005862 (A0A841D9D0)
  GTP + ATP = guanosine 3'-diphosphate 5'-triphosphate + AMP [RHEA:22088]
